A KEGG organism pathway
Organism: Verrucomicrobium sp. GAS474 (Prokaryotes > Bacteria > Verrucomicrobiota > Verrucomicrobium)
Derived from the reference map by orthology, which does not show that the pathway is active here.

Reaction sequence 1:
1. GDP-mannose => GDP-4-dehydro-6-deoxy-D-mannose. GDP-mannose <=> GDP-4-dehydro-6-deoxy-D-mannose + H2O (R00888, EC 4.2.1.47). Catalysed by GDPmannose 4,6-dehydratase: SAMN05444156_0394, SAMN05444156_0395.
2. GDP-4-dehydro-6-deoxy-D-mannose => GDP-L-fucose. GDP-L-fucose + NADP+ <=> GDP-4-dehydro-6-deoxy-D-mannose + NADPH + H+ (R05692, EC 1.1.1.271). Catalysed by GDP-L-fucose synthase: SAMN05444156_2221.

Reaction sequence 2 (genes listed for only part of it):
1. D-Fructose 6-phosphate <=> D-Mannose 6-phosphate. D-Mannose 6-phosphate <=> D-Fructose 6-phosphate (R00772, EC 5.3.1.8). Catalysed by mannose-6-phosphate isomerase: SAMN05444156_1748.
2. D-Mannose 6-phosphate <=> D-Mannose 1-phosphate. Reaction R01818. No gene is listed for this step.
3. D-Mannose 1-phosphate => GDP-mannose. GTP + D-Mannose 1-phosphate <=> Diphosphate + GDP-mannose (R00885, EC 2.7.7.13). Catalysed by mannose-1-phosphate guanylyltransferase: SAMN05444156_0752.

Further reactions:
- D-Fructose 6-phosphate => D-Fructose 1,6-bisphosphate. ATP + D-Fructose 6-phosphate <=> ADP + D-Fructose 1,6-bisphosphate (R00756, EC 2.7.1.11). Catalysed by 6-phosphofructokinase 1: SAMN05444156_0230; ATP-dependent phosphofructokinase / diphosphate-dependent phosphofructokinase: SAMN05444156_2578.
- D-Fructose 1,6-bisphosphate => D-Fructose 6-phosphate. D-Fructose 1,6-bisphosphate + H2O <=> D-Fructose 6-phosphate + Orthophosphate (R00762, EC 3.1.3.11). Catalysed by fructose-1,6-bisphosphatase II: SAMN05444156_0592.
- D-Fructose 6-phosphate <=> D-Fructose 1,6-bisphosphate. Diphosphate + D-Fructose 6-phosphate <=> Orthophosphate + D-Fructose 1,6-bisphosphate (R00764, EC 2.7.1.90). Catalysed by ATP-dependent phosphofructokinase / diphosphate-dependent phosphofructokinase: SAMN05444156_2578.
- D-Fructose 1,6-bisphosphate <=> D-Glyceraldehyde 3-phosphate. D-Fructose 1,6-bisphosphate <=> Glycerone phosphate + D-Glyceraldehyde 3-phosphate (R01068, EC 4.1.2.13). Catalysed by fructose-bisphosphate aldolase, class I: SAMN05444156_2498; fructose-bisphosphate aldolase, class II: SAMN05444156_1475.
- D-Glyceraldehyde 3-phosphate <=> Glycerone phosphate (R01015, EC 5.3.1.1). Catalysed by triosephosphate isomerase (TIM): SAMN05444156_2655.
- D-Fructose 1-phosphate <=> Glycerone phosphate + D-Glyceraldehyde (R02568, EC 4.1.2.13). Catalysed by fructose-bisphosphate aldolase, class I: SAMN05444156_2498; fructose-bisphosphate aldolase, class II: SAMN05444156_1475.
- D-Fructose => D-Fructose 1-phosphate. Protein N(pi)-phospho-L-histidine + D-Fructose <=> Protein histidine + D-Fructose 1-phosphate (R03232, EC 2.7.1.202). Catalysed by fructose PTS system EIIA component: SAMN05444156_1638.
- L-Rhamnose <=> L-Rhamnulose (R02437, EC 5.3.1.14). Catalysed by L-rhamnose isomerase: SAMN05444156_0406.
- L-Rhamnulose => L-Rhamnulose 1-phosphate. ATP + L-Rhamnulose <=> ADP + L-Rhamnulose 1-phosphate (R03014, EC 2.7.1.5). Catalysed by rhamnulokinase: SAMN05444156_0088.
- alpha-D-Glucose <=> D-Fructose (R00878, EC 5.3.1.5). Catalysed by xylose isomerase: SAMN05444156_0933.
- D-Allose 6-phosphate <=> D-Allulose 6-phosphate (R09030, EC 5.3.1.6). Catalysed by ribose 5-phosphate isomerase B: SAMN05444156_2492, SAMN05444156_2958.

Name of this pathway: Fructose and mannose metabolism - Verrucomicrobium sp. GAS474
KEGG pathway veg00051
Class: Metabolism > Carbohydrate metabolism

Modules complete in this genome:
- GDP-L-Fuc biosynthesis, GDP-Man => GDP-L-Fuc (M01016)
